Pentose and glucuronate interconversions - Nocardioides bizhenqiangii
KEGG pathway nbi00040
Organism: Nocardioides bizhenqiangii (Prokaryotes > Bacteria > Actinomycetota > Nocardioides)
Genes are placed on KEGG's reference pathway by orthology. The organism may not use every step.
Only part of this genome's gene assignments is listed here.
Class: Metabolism > Carbohydrate metabolism

## Reactions
UDP-glucose <=> UDP-glucuronate. UDP-glucose + H2O + 2 NAD+ <=> UDP-glucuronate + 2 NADH + 2 H+ (R00286, EC 1.1.1.22). Catalysed by UDPglucose 6-dehydrogenase: SHK19_18360.
Xylitol <=> D-Xylulose. Xylitol + NAD+ <=> D-Xylulose + NADH + H+ (R01896, EC 1.1.1.14). Catalysed by L-iditol 2-dehydrogenase: SHK19_02070.
D-Xylulose <=> D-Xylulose 5-phosphate. ATP + D-Xylulose <=> ADP + D-Xylulose 5-phosphate (R01639, EC 2.7.1.17). Catalysed by xylulokinase: xylB (SHK19_20140).
D-Glucose 1-phosphate => UDP-glucose. UTP + D-Glucose 1-phosphate <=> Diphosphate + UDP-glucose (R00289, EC 2.7.7.9). Catalysed by UTP--glucose-1-phosphate uridylyltransferase: SHK19_02705.
L-Xylulose <=> L-Xylulose 1-phosphate. ATP + L-Xylulose <=> ADP + L-Xylulose 1-phosphate (R01902, EC 2.7.1.5). Catalysed by rhamnulokinase: SHK19_20250.
L-Xylulose <=> L-Lyxose (R01906, EC 5.3.1.-). Catalysed by L-rhamnose isomerase / sugar isomerase: rhaI (SHK19_20260).
D-Xylose <=> D-Xylulose (R01432, EC 5.3.1.5). Catalysed by xylose isomerase: xylA (SHK19_20110).
5-Dehydro-4-deoxy-D-glucuronate <=> (4S)-4,6-Dihydroxy-2,5-dioxohexanoate (R04383, EC 5.3.1.17). Catalysed by 4-deoxy-L-threo-5-hexosulose-uronate ketol-isomerase: kduI (SHK19_15420).
2-Dehydro-3-deoxy-D-gluconate <=> (4S)-4,6-Dihydroxy-2,5-dioxohexanoate. 2-Dehydro-3-deoxy-D-gluconate + NAD+ <=> (4S)-4,6-Dihydroxy-2,5-dioxohexanoate + NADH + H+ (R01542, EC 1.1.1.127). Catalysed by 2-dehydro-3-deoxy-D-gluconate 5-dehydrogenase: kduD (SHK19_15415).
D-Ribulose 5-phosphate <=> D-Xylulose 5-phosphate (R01529, EC 5.1.3.1). Catalysed by ribulose-phosphate 3-epimerase: rpe (SHK19_10575).
D-Ribulose <=> D-Ribulose 5-phosphate. ATP + D-Ribulose <=> ADP + D-Ribulose 5-phosphate (R01526, EC 2.7.1.16). Catalysed by L-ribulokinase: araB (SHK19_20675).
D-Ribulose 1-phosphate <=> Glycerone phosphate + Glycolaldehyde (R12696, EC 4.1.2.17). Catalysed by L-fuculose-phosphate aldolase: SHK19_14940.
L-Arabinose <=> L-Ribulose (R01761, EC 5.3.1.4). Catalysed by L-arabinose isomerase: araA (SHK19_20665).
L-Ribulose <=> L-Ribulose 5-phosphate. ATP + L-Ribulose <=> ADP + L-Ribulose 5-phosphate (R02439, EC 2.7.1.16). Catalysed by L-ribulokinase: araB.
L-Ribulose 5-phosphate <=> D-Xylulose 5-phosphate (R05850, EC 5.1.3.4). Catalysed by L-ribulose-5-phosphate 4-epimerase: SHK19_20670.
